Glycerophospholipid metabolism in Cyclonatronum proteinivorum

Class: Membrane lipid metabolism. Proteins placed by automatic annotation (unreviewed entries).

Member: glycerol-3-phosphate dehydrogenase [NAD(P)(+)] (EC 1.1.1.94); glycerol-3-phosphate dehydrogenase (NAD(+)) (EC 1.1.1.8). Genes: gpsA (CYPRO_0361, A0A345UGP7)
  sn-glycerol 3-phosphate + NAD(+) = dihydroxyacetone phosphate + NADH + H(+) [RHEA:11092]
  sn-glycerol 3-phosphate + NADP(+) = dihydroxyacetone phosphate + NADPH + H(+) [RHEA:11096]
